A KEGG organism pathway
Organism: Chenopodium album (lamb's quarters)
The steps and any description are KEGG's general ones. This genome's genes are matched to them by orthology.
Only part of this genome's gene assignments is listed here.

## Genes
  LOC145558651 (145558651): photosystem I subunit II [K02692]
  LOC145562252 (145562252): photosystem I subunit II [K02692]
  LOC145600883 (145600883): photosystem I subunit II [K02692]

The pathway described above: Photosynthesis - Chenopodium album (lamb's quarters)
KEGG pathway calb00195
Class: Metabolism > Energy metabolism

Photosynthesis in green plants and specialized bacteria is the process of utilizing light energy to synthesize organic compounds from carbon dioxide and water. It consists of the light dependent part (light reaction) and the light independent part (dark reaction, carbon fixation). The light reaction takes place in thylakoid, a membrane-bound compartment inside chloroplasts and cyanobacteria. The light energy is used by photosystems I and II to generate proton motive force and reducing power (NADPH or NADH). The proton motive force is used by ATP synthase to generate ATP, essentially in the same way as the mitochondrial respiratory chain. The supplies of ATP and NAD(P)H are then used to fix carbon dioxide.
